# Cell cycle organisation > organellar DNA replication > genome stability maintenance > RecA-activity effector (RadA)

Organism: Asparagus officinalis
Source: MapMan bin assignment (PLAZA 5.0)

Genes assigned to this bin (1):
- evm.TU.AsparagusV1_01.2129.V1.1

Identifier: 13.5.8.4
Parent bin: Cell cycle organisation > organellar DNA replication > genome stability maintenance
